Organism: Quercus lobata
Source: MapMan bin assignment (PLAZA 5.0)

Genes assigned to this bin (1):
- PFK5 (phosphofructokinase 5)

MapMan bin: Carbohydrate metabolism > plastidial glycolysis > ATP-dependent phosphofructokinase
Identifier: 3.12.1
Parent bin: Carbohydrate metabolism > plastidial glycolysis
